One subsystem of EMBL GEMs Rhodococcus tukisamuensis NBRC 100609, a genome-scale metabolic model of Rhodococcus tukisamuensis NBRC 100609: 20 reactions and 19 genes.
The model file names no subsystems; reactions are grouped by the subsystem or pathway that their identifiers have in BiGG, VMH, KEGG or MetaCyc, so a group may be only a fragment of its pathway.

1. 3-hydroxyisobutyryl-CoA hydrolase, EC 3.1.2.4
   H2O + (S)-3-Hydroxyisobutyryl-CoA -> CoA + H+ + 3-Hydroxy-2-methylpropanoate  (cytosol)

2. 3-hydroxyisobutyrate dehydrogenase, EC 1.1.1.35
   NAD+ + 3-Hydroxy-2-methylpropanoate -> H+ + NADH + (S)-Methylmalonate semialdehyde  (cytosol)
   Genes: WP_072846444.1

3. Acetolactate synthase, EC 2.2.1.6
   H+ + 2 Pyruvate -> (S)-2-Acetolactate + CO2  (cytosol)
   Genes: WP_072845139.1 and WP_072845140.1

4. Acyl CoA dehydrogenase  isobutyryl CoA, EC 1.3.99.2
   O2 + 2 Isobutyryl-CoA -> 2 H2O + 2 2-Methylprop-2-enoyl-CoA  (cytosol)
   Genes: WP_072842781.1 or WP_072846489.1

5. Dihydroxy-acid dehydratase (2,3-dihydroxy-3-methylbutanoate), EC 4.2.1.9
   (R)-2,3-Dihydroxy-3-methylbutanoate -> 3-Methyl-2-oxobutanoate + H2O  (cytosol)
   Genes: WP_072843432.1 or WP_072845137.1 or WP_072847073.1

6. 2-isopropylmalate synthase, EC 2.3.3.13
   3-Methyl-2-oxobutanoate + Acetyl-CoA + H2O -> 3-Carboxy-3-hydroxy-4-methylpentanoate + CoA + H+  (cytosol)
   Genes: WP_072843349.1 or WP_072846653.1

7. 2-isopropylmalate hydratase, EC 4.2.1.33
   2-Isopropylmaleate + H2O <-> 3-Carboxy-3-hydroxy-4-methylpentanoate  (cytosol)
   Genes: WP_072845147.1 and WP_072845185.1

8. Valine dehydrogenase, EC 1.4.1.23, 1.4.1.9
   H2O + NAD+ + L-Valine <-> 3-Methyl-2-oxobutanoate + H+ + NADH + Ammonium  (cytosol)
   Genes: WP_072845132.1

9. Valine transaminase, EC 2.6.1.6
   2-Oxoglutarate + L-Valine <-> 3-Methyl-2-oxobutanoate + L-Glutamate  (cytosol)
   Genes: WP_072846450.1 or WP_072847380.1

10. Isoleucine transaminase, EC 2.6.1.42
   2-Oxoglutarate + L-Isoleucine <-> (S)-3-Methyl-2-oxopentanoate + L-Glutamate  (cytosol)
   Genes: WP_072846450.1 or WP_072847380.1

11. Leucine transaminase, EC 2.6.1.67
   2-Oxoglutarate + L-Leucine <-> 4-Methyl-2-oxopentanoate + L-Glutamate  (cytosol)
   Genes: WP_072846450.1 or WP_072847380.1

12. Leucine transaminase (irreversible), EC 2.6.1.67
   4-Methyl-2-oxopentanoate + L-Glutamate -> 2-Oxoglutarate + L-Leucine  (cytosol)
   Genes: WP_072846450.1

13. L leucine dehydrogenase, EC 1.4.1.9
   H2O + L-Leucine + NAD+ <-> 4-Methyl-2-oxopentanoate + H+ + NADH + Ammonium  (cytosol)
   Genes: WP_072845132.1

14. 3-isopropylmalate dehydrogenase, EC 1.1.1.85
   3-Carboxy-2-hydroxy-4-methylpentanoate + NAD+ -> 3-Carboxy-4-methyl-2-oxopentanoate + H+ + NADH  (cytosol)
   Genes: WP_072845143.1

15. 2-Oxo-4-methyl-3-carboxypentanoate decarboxylation, EC 1.1.1.85
   3-Carboxy-4-methyl-2-oxopentanoate + H+ -> 4-Methyl-2-oxopentanoate + CO2  (cytosol)
   Genes: none (spontaneous)

16. 3-isopropylmalate dehydratase, EC 4.2.1.33
   3-Carboxy-2-hydroxy-4-methylpentanoate <-> 2-Isopropylmaleate + H2O  (cytosol)
   Genes: WP_072845147.1 and WP_072845185.1

17. L-threonine deaminase, EC 4.3.1.19
   L-Threonine -> 2-Oxobutanoate + Ammonium  (cytosol)
   Genes: WP_072846244.1 or WP_072846728.1

18. 2-aceto-2-hydroxybutanoate synthase, EC 2.2.1.6
   2-Oxobutanoate + H+ + Pyruvate -> (S)-2-Aceto-2-hydroxybutanoate + CO2  (cytosol)

19. Ketol-acid reductoisomerase (2-Acetolactate), EC 1.1.1.86
   (S)-2-Aceto-2-hydroxybutanoate + H+ + NADPH <-> (R)-2,3-Dihydroxy-3-methylpentanoate + NADP+  (cytosol)
   Genes: WP_072845141.1

20. Dihydroxy-acid dehydratase (2,3-dihydroxy-3-methylpentanoate), EC 4.2.1.9
   (R)-2,3-Dihydroxy-3-methylpentanoate -> (S)-3-Methyl-2-oxopentanoate + H2O  (cytosol)
   Genes: WP_072845137.1 or WP_072847073.1

Subsystem: Valine, leucine, and isoleucine metabolism